L-isoleucine biosynthesis in Paenibacillus crassostreae

Class: Amino-acid biosynthesis. Proteins placed by automatic annotation (unreviewed entries).

Sub-pathway: 2-oxobutanoate from L-threonine
Step 1 of 1: threonine ammonia-lyase (EC 4.3.1.19). Genes: ilvA (PNBC_19090, A0A167AZV6)
  L-threonine = 2-oxobutanoate + NH4(+) [RHEA:22108]

Sub-pathway: 2-oxobutanoate from pyruvate
Step 1 of 3: (R)-citramalate synthase (EC 2.3.3.21). Genes: PNBC_06180 (A0A167FWQ6)
  pyruvate + acetyl-CoA + H2O = (3R)-citramalate + CoA + H(+) [RHEA:19045]

Sub-pathway: L-isoleucine from 2-oxobutanoate
Step 1 of 4: acetolactate synthase (EC 2.2.1.6). Genes: PNBC_00685 (A0A167GU49), PNBC_00690 (A0A167GU65)
  2 pyruvate + H(+) = (2S)-2-acetolactate + CO2 [RHEA:25249]
Step 2 of 4: ketol-acid reductoisomerase (NADP(+)) (EC 1.1.1.86); ketol-acid reductoisomerase [NAD(P)(+)] (EC 1.1.1.383). Genes: ilvC (PNBC_00680, A0A167GU37)
  (2R)-2,3-dihydroxy-3-methylbutanoate + NADP(+) = (2S)-2-acetolactate + NADPH + H(+) [RHEA:22068]
  (2R,3R)-2,3-dihydroxy-3-methylpentanoate + NADP(+) = (S)-2-ethyl-2-hydroxy-3-oxobutanoate + NADPH + H(+) [RHEA:13493]
Step 3 of 4: dihydroxy-acid dehydratase (EC 4.2.1.9). Genes: ilvD (PNBC_14140, A0A167CIC1)
  (2R)-2,3-dihydroxy-3-methylbutanoate = 3-methyl-2-oxobutanoate + H2O [RHEA:24809]
  (2R,3R)-2,3-dihydroxy-3-methylpentanoate = (S)-3-methyl-2-oxopentanoate + H2O [RHEA:27694]
Step 3 of 4: dihydroxy-acid dehydratase (EC 4.2.1.9). Genes: ilvD (PNBC_10495, A0A167DKB8)
  (2R,3R)-2,3-dihydroxy-3-methylpentanoate = (S)-3-methyl-2-oxopentanoate + H2O [RHEA:27694]
  (2R)-2,3-dihydroxy-3-methylbutanoate = 3-methyl-2-oxobutanoate + H2O [RHEA:24809]
Step 4 of 4: branched-chain-amino-acid transaminase (EC 2.6.1.42). Genes: PNBC_13910 (A0A167CH03)
  L-isoleucine + 2-oxoglutarate = (S)-3-methyl-2-oxopentanoate + L-glutamate [RHEA:24801]
  L-valine + 2-oxoglutarate = 3-methyl-2-oxobutanoate + L-glutamate [RHEA:24813]
  L-leucine + 2-oxoglutarate = 4-methyl-2-oxopentanoate + L-glutamate [RHEA:18321]
